Cytoskeleton organisation > microtubular network > microtubule dynamics > microtubule growth pause state regulator (SPR2)
Actinidia chinensis, MapMan bin assignment (PLAZA 5.0)

Identifier: 20.1.5.3
Parent bin: Cytoskeleton organisation > microtubular network > microtubule dynamics

Genes assigned to this bin (1):
- Actinidia35329
